One subsystem of 698956.3 (emmamglass/bacterialvaginosis_interactions), a genome-scale metabolic model of Gardnerella lacydonensis: 35 reactions and 34 genes.
The model file names no subsystems; reactions are grouped by the subsystem or pathway that their identifiers have in BiGG, VMH, KEGG or MetaCyc, so a group may be only a fragment of its pathway.
Identifiers like gvg:HMPREF0421_20759 are KEGG genes, often of other species, which seem to stand in for this genome's matching genes.

1. ODCase, EC 4.1.1.23
   Orotidylic acid + H+ → CO2 + UMP  (cytosol)
   Genes: gvg:HMPREF0421_20759 or gvh:HMPREF9231_0814

2. Ump Kinase, EC 2.7.4.14, 2.7.4.22, 2.7.4.4
   ATP + H+ + UMP ⇌ ADP + UDP  (cytosol)
   Genes: ske:Sked_19860 or gvg:HMPREF0421_20809

3. Rxnqt-4150, EC 3.1.3.5
   H2O + UMP → Phosphate + Uridine  (cytosol)
   Genes: bih:BIP78_1623

4. Uridine:Phosphate Alpha-D-Ribosyltransferase, EC 2.4.2.2, 2.4.2.3
   Uridine + Phosphate ⇌ Uracil + Ribose 1-phosphate  (cytosol)
   Genes: psyt:DSAG12_03462

5. UMP diphosphorylase, EC 2.4.2.9
   Uracil + PRPP → PPi + H+ + UMP  (cytosol)
   Genes: gvg:HMPREF0421_20089

6. dCTP:uridine 5'-phosphotransferase, EC 2.7.1.48
   Uridine + dCTP ⇌ H+ + UMP + dCDP  (cytosol)

7. dTTP:uridine 5'-phosphotransferase, EC 2.7.1.48
   Uridine + TTP ⇌ H+ + UMP + dTDP  (cytosol)

8. Thymidylate Kinase, EC 2.7.4.12, 2.7.4.13, 2.7.4.9
   ATP + H+ + dTMP ⇌ dTDP + ADP  (cytosol)
   Genes: gvg:HMPREF0421_20269

9. 2'-Deoxycytidine diphosphate:oxidized-thioredoxin 2'-oxidoreductase, EC 1.17.4.1
   CDP + trdrd ⇌ dCDP + H2O + trdox  (cytosol)
   Genes: gvg:HMPREF0421_21332 or mev:Metev_0772 or gva:HMPREF0424_0176 or jpo:G7058_09485

10. Cytidylate Kinase, EC 2.7.4.14, 2.7.4.25
   dCMP + ATP + H+ ⇌ ADP + dCDP  (cytosol)
   Genes: ske:Sked_19860

11. Thioredoxin Reductase (Nadph), EC 1.6.4.5, 1.8.1.9
   trdox + NADPH + H+ ⇌ trdrd + NADP  (cytosol)
   Genes: tnr:Thena_0898 or cmr:Cycma_1744 or tsm:ASU32_13775 or gvg:HMPREF0421_20118

12. 2'-Deoxyuridine 5'-diphosphate:oxidized-thioredoxin, EC 1.17.4.1
   UDP + trdrd ⇌ dUDP + H2O + trdox  (cytosol)
   Genes: gvg:HMPREF0421_21332 or mev:Metev_0772 or gva:HMPREF0424_0176 or jpo:G7058_09485

13. ATP:dUMP phosphotransferase, EC 2.7.4.4, 2.7.4.9
   ATP + H+ + dUMP ⇌ ADP + dUDP  (cytosol)
   Genes: gvg:HMPREF0421_20269

14. Atp:Dudp Phosphotransferase, EC 2.7.4.6
   ATP + dUDP ⇌ ADP + dUTP  (cytosol)

15. Dctp Deaminase, EC 3.5.4.13
   dCTP + H2O + H+ ⇌ dUTP + NH3  (cytosol)
   Genes: gvg:HMPREF0421_20194

16. Dutp Pyrophosphatase, EC 3.6.1.19, 3.6.1.23
   H2O + dUTP → PPi + 2 H+ + dUMP  (cytosol)
   Genes: cst:CLOST_0588 or gvg:HMPREF0421_20398 or gvg:HMPREF0421_20624

17. 5,10-Methylenetetrahydrofolate:dUMP C-methyltransferase, EC 2.1.1.45
   5-10-Methylenetetrahydrofolate + dUMP → dTMP + Dihydrofolate  (cytosol)
   Genes: gvg:HMPREF0421_20547

18. 5'-nucleotidase (dTMP), EC 3.1.3.35, 3.1.3.5
   H2O + dTMP → Thymidine + Phosphate  (cytosol)
   Genes: bih:BIP78_1623

19. 5'-Nucleotidase (Dump), EC 3.1.3.5
   H2O + dUMP → Phosphate + Deoxyuridine  (cytosol)
   Genes: bih:BIP78_1623

20. deoxyuridine:orthophosphate 2-deoxy-D-ribosyltransferase, EC 2.4.2.1, 2.4.2.23, 2.4.2.3
   Deoxyuridine + Phosphate ⇌ deoxyribose-1-phosphate + Uracil  (cytosol)
   Genes: psyt:DSAG12_03462

21. OPRT, EC 2.4.2.10
   PPi + H+ + Orotidylic acid ⇌ Orotate + PRPP  (cytosol)
   Genes: gvg:HMPREF0421_20753 or bla:BLA_0674

22. (S)-Dihydroorotate:Nad+ Oxidoreductase, EC 1.3.1.14, 1.3.3.2
   NAD + S-Dihydroorotate ⇌ NADH + H+ + Orotate  (cytosol)
   Genes: gvg:HMPREF0421_20752

23. (S)-dihydroorotate:quinone oxidoreductase, EC 1.3.5.2
   Chinone + S-Dihydroorotate ⇌ Quinol + Orotate  (cytosol)
   Genes: gvh:HMPREF9231_1161

24. CARBPSYN-RXN, EC 6.3.5.5
   H2O + 2 ATP + L-Glutamine + H2CO3 → Carbamoylphosphate + 2 ADP + Phosphate + L-Glutamate + 2 H+  (cytosol)
   Genes: haxi:HAALTHF_04080n or gvh:HMPREF9231_0807 or gvh:HMPREF9231_0806

25. ASPCARBTRANS-RXN, EC 2.1.3.2
   L-Aspartate + Carbamoylphosphate → Phosphate + H+ + N-Carbamoyl-L-aspartate  (cytosol)
   Genes: gvg:HMPREF0421_20748

26. Dihydroorotase, EC 3.5.2.3
   N-Carbamoyl-L-aspartate + H+ ⇌ S-Dihydroorotate + H2O  (cytosol)
   Genes: gvg:HMPREF0421_20749

27. Cytidylate Kinase, EC 2.7.4.14, 2.7.4.25
   ATP + CMP + H+ ⇌ ADP + CDP  (cytosol)
   Genes: ske:Sked_19860

28. Cytidine-5'-Monophosphate Phosphoribohydrolase, EC 3.2.2.10
   H2O + CMP ⇌ Cytosine + alpha-D-Ribose 5-phosphate  (cytosol)
   Genes: prag:EKN56_03970

29. P1,P4-Bis(5'-Uridyl)-Tetraphosphate Uridylohydrolase, EC 3.6.1.17
   UppppU + H2O → UTP + H+ + UMP  (cytosol)
   Genes: pas:Pars_2202

30. CTP aminohydrolase, EC 3.5.4.13
   CTP + H2O + H+ ⇌ UTP + NH3  (cytosol)
   Genes: gvg:HMPREF0421_20194

31. CTP synthase, EC 6.3.4.2
   H2O + ATP + L-Glutamine + UTP → ADP + Phosphate + L-Glutamate + CTP + 2 H+  (cytosol)
   Genes: gvg:HMPREF0421_21084

32. Utp:Ammonia Ligase (Adp-Forming), EC 6.3.4.2
   ATP + NH3 + UTP → ADP + Phosphate + CTP + 2 H+  (cytosol)
   Genes: gvg:HMPREF0421_21084

33. ATP:pseudouridine 5'-phosphotransferase, EC 2.7.1.83
   Pseudouridine + ATP ⇌ Pseudouridine 5'-phosphate + ADP + H+  (cytosol)
   Genes: gvg:HMPREF0421_21148

34. 5'-Nucleotidase (Dcmp), EC 3.1.3.-, 3.1.3.5
   H2O + dCMP → Deoxycytidine + Phosphate  (cytosol)
   Genes: bih:BIP78_1623

35. Cytidine-5'-Monophosphate Phosphohydrolase, EC 3.1.3.5, 3.1.3.91
   H2O + CMP → Cytidine + Phosphate  (cytosol)
   Genes: bih:BIP78_1623

Genes: tnr:Thena_0898, cmr:Cycma_1744, tsm:ASU32_13775, gvg:HMPREF0421_20118, gvg:HMPREF0421_20759, gvh:HMPREF9231_0814, gvg:HMPREF0421_20749, gvg:HMPREF0421_20089, gvg:HMPREF0421_20547, gvg:HMPREF0421_21332, mev:Metev_0772, gva:HMPREF0424_0176, jpo:G7058_09485, gvg:HMPREF0421_20194, gvg:HMPREF0421_20753, bla:BLA_0674, haxi:HAALTHF_04080n, gvh:HMPREF9231_0807, gvh:HMPREF9231_0806, gvg:HMPREF0421_20752, ske:Sked_19860, gvg:HMPREF0421_20809, prag:EKN56_03970, psyt:DSAG12_03462, cst:CLOST_0588, gvg:HMPREF0421_20398, gvg:HMPREF0421_20624, pas:Pars_2202, gvg:HMPREF0421_20269, gvg:HMPREF0421_21084, gvg:HMPREF0421_21148, gvg:HMPREF0421_20748, gvh:HMPREF9231_1161, bih:BIP78_1623

Subsystem: Pyrimidine metabolism